# Parathyroid hormone synthesis, secretion and action - Bubalus bubalis (water buffalo)
KEGG pathway bbub04928
Organism: Bubalus bubalis (water buffalo) (Eukaryotes > Animals > Mammals > Artiodactyla)
The steps and any description are KEGG's general ones. This genome's genes are matched to them by orthology.
Class: Organismal Systems > Endocrine system

Parathyroid hormone (PTH) is a key regulator of calcium and phosphorus homeostasis. The principal regulators of PTH secretion are extracellular ionized calcium (Ca2+) and 1,25-dihydroxyvitamin D (1,25(OH)2D3). Under conditions of dietary Ca restriction, a decrement in serum Ca concentration induces release of PTH from the parathyroid gland. PTH acts on bone and kidney to stimulate bone turnover, increase the circulating levels of 1,25(OH)2D3 and calcium and inhibit the reabsorption of phosphate from the glomerular filtrate. This hormone exerts its actions via binding to the PTH/PTH-related peptide receptor (PTH1R). PTH1R primarily activates two sub-types of heterotrimeric Gproteins: Gs and Gq , which in turn regulate the activity of adenylyl cyclases and phospholipase C (PLC) that control the flow of cAMP/PKA and IP/PKC signaling cascades, respectively.

Interactions and regulation (reference wiring, genes placed by orthology):
- Calcium cation activates CASR.
- CASR activates GNAI1/GNAI3/GNAI2 and GNA11/102409250 [GNAQ].
- GNAI1/GNAI3/GNAI2 inhibits ADCY1 group (ADCY1, ADCY2, ADCY3, ADCY4, ADCY5, ADCY6, ADCY7, ADCY8, ADCY9).
- ADCY1 group activates 3',5'-Cyclic AMP.
- GNA11/102409250 [GNAQ] activates PLCB2 group (PLCB2, PLCB1, PLCB4, PLCB3).
- PLCB2 group activates D-myo-Inositol 1,4,5-trisphosphate.
- D-myo-Inositol 1,4,5-trisphosphate activates ITPR1/ITPR2/ITPR3.
- GCM1/GCM2 induces expression of PTH.
- MAFB induces expression of PTH.
- GATA3 induces expression of PTH.
- SP1 induces expression of PTH.
- FGF23 activates FGFR1.
- FGFR1 binds KL.
- Calcitriol activates VDR.
- VDR represses expression of PTH.
- MAPK1/MAPK3 activates EGR1.
- EGR1 represses expression of PTH.
- The complex of FGFR1 + KL indirectly activates MAPK1/MAPK3.
- MAPK1/MAPK3 activates SGK1 by phosphorylation.
- MAPK1/MAPK3 indirectly inhibits 102414554 [CYP27B1].
- MAPK1/MAPK3 indirectly activates 102396198 [CYP24A1].
- SGK1 activates WNK1 group (WNK1, WNK4, WNK2, WNK3) and NHERF1 by phosphorylation.
- WNK1 group activates TRPV5 and OXSR1/STK39 by phosphorylation.
- OXSR1/STK39 activates SLC12A3 by phosphorylation.
- Calcium cation activates PRKCA/PRKCB/PRKCG.
- PRKCA/PRKCB/PRKCG activates TRPV5 and NHERF1 by phosphorylation.
- SLC34A3/SLC34A1/SLC34A2 binds NHERF1.
- PTH activates PTH1R.
- PTH1R activates ARRB2/ARRB1, GNA11/102409250 [GNAQ], GNAS/112577614 [GNAS], GNA12/GNA13 and GNAI1/GNAI3/GNAI2.
- PLCB2 group activates Diacylglycerol.
- Diacylglycerol activates PRKCA/PRKCB/PRKCG.
- GNA12/GNA13 activates ARHGEF1/ARHGEF11/AKAP13.
- ARHGEF1/ARHGEF11/AKAP13 activates RHOA.
- RHOA activates PLD2/PLD1.
- GNAS/112577614 [GNAS] activates ADCY1 group.
- 3',5'-Cyclic AMP activates PRKACA/PRKACB.
- PRKACA/PRKACB indirectly activates 102414554 [CYP27B1].
- PRKACA/PRKACB indirectly inhibits 102396198 [CYP24A1] and MEF2A/MEF2C/MEF2D.
- PRKACA/PRKACB activates TRPV5, NHERF1, NACA/102402413 [EGD2], CREB1 group (CREB1, ATF2, CREB3, CREB3L4, CREB3L3, CREB3L1, CREB3L2, ATF4, CREB5, ATF6B, 112580290 [ATF4]) and RUNX2 by phosphorylation.
- PRKACA/PRKACB indirectly induces expression of NR4A2.
- NR4A2 induces expression of FGF23.
- MEF2A/MEF2C/MEF2D induces expression of SOST.
- RUNX2 induces expression of MMP13.
- CREB1 group induces expression of TNFSF11, BCL2, CDKN1A and FOS.
- ARRB2/ARRB1 activates ARAF/BRAF/RAF1.
- ARAF/BRAF/RAF1 activates MAP2K1 by phosphorylation.
- MAP2K1 activates MAPK1/MAPK3 by phosphorylation.
- GNAI1/GNAI3/GNAI2 activates MMP14 group (MMP14, MMP15, MMP16, MMP17, MMP24, MMP25).
- MMP14 group activates HBEGF.
- HBEGF activates EGFR.
- EGFR indirectly activates MAPK1/MAPK3.
- PTHLH activates PTH1R.
- The complex of NACA/102402413 [EGD2] + JUND induces expression of BGLAP and LRP6/LRP5.
- FOS binds RUNX2.

Genes:
- PLD2 (102392536): phospholipase D2 isoform X1 [K01115; EC 3.1.4.4]
- PLD1 (102414958): phospholipase D1 isoform X5 [K01115; EC 3.1.4.4]
- BCL2 (102402077): apoptosis regulator Bcl-2 isoform X3 [K02161]
- PRKCA (102415611): protein kinase C alpha type isoform X4 [K02677; EC 2.7.11.13]
- LRP6 (102399218): low density lipoprotein receptor-related protein 5/6 [K03068]
- LRP5 (102405191): low density lipoprotein receptor-related protein 5/6 [K03068]
- 102402413: nascent polypeptide-associated complex subunit alpha [K03626]
- NACA (102403545): nascent polypeptide-associated complex subunit alpha [K03626]
- PRKACA (102392366): cAMP-dependent protein kinase catalytic subunit alpha isoform X1 [K04345; EC 2.7.11.11]
- PRKACB (102413383): cAMP-dependent protein kinase catalytic subunit beta isoform X4 [K04345; EC 2.7.11.11]
- GNA12 (102409709): guanine nucleotide-binding protein subunit alpha-12 isoform X2 [K04346]
- EGFR (102398103): epidermal growth factor receptor [K04361; EC 2.7.10.1]
- FGFR1 (102407288): fibroblast growth factor receptor 1 isoform X7 [K04362; EC 2.7.10.1]
- BRAF (102401079): serine/threonine-protein kinase B-raf isoform X2 [K04365; EC 2.7.11.1]
- RAF1 (102412922): RAF proto-oncogene serine/threonine-protein kinase isoform X1 [K04366; EC 2.7.11.1]
- MAP2K1 (102396842): dual specificity mitogen-activated protein kinase kinase 1 isoform X1 [K04368; EC 2.7.12.2]
- MAPK1 (102396206): mitogen-activated protein kinase 1 isoform X1 [K04371; EC 2.7.11.24]
- MAPK3 (102403296): mitogen-activated protein kinase 3 [K04371; EC 2.7.11.24]
- ATF4 (102393344): cyclic AMP-dependent transcription factor ATF-4 [K04374]
- 112580290: cyclic AMP-dependent transcription factor ATF-4-like [K04374]
- FOS (102393791): proto-oncogene C-Fos [K04379]
- ARRB2 (102398812): beta-arrestin-2 isoform X3 [K04439]
- ARRB1 (102408724): beta-arrestin-1 isoform X4 [K04439]
- JUND (102409497): transcription factor jun-D [K04449]
- ATF2 (102410577): cyclic AMP-dependent transcription factor ATF-2 isoform X1 [K04450]
- MEF2C (102391990): myocyte-specific enhancer factor 2C isoform X1 [K04454]
- RHOA (102402025): transforming protein RhoA [K04513]
- PTH1R (102395137): parathyroid hormone/parathyroid hormone-related peptide receptor isoform X1 [K04585]
- CASR (102407958): extracellular calcium-sensing receptor isoform X2 [K04612]
- GNAI1 (102401306): guanine nucleotide-binding protein G(I) subunit alpha-1 [K04630]
- GNAI3 (102409247): guanine nucleotide-binding protein G(I) subunit alpha-3 [K04630]
- GNAI2 (102413668): guanine nucleotide-binding protein G(I) subunit alpha-2 [K04630]
- GNAS (102408597): guanine nucleotide-binding protein G(s) subunit alpha isoforms XLas isoform X1 [K04632]
- 112577614: neuroendocrine secretory protein 55 [K04632]
- 102409250: guanine nucleotide-binding protein G(q) subunit alpha [K04634]
- GNA11 (102391819): guanine nucleotide-binding protein subunit alpha-11 [K04635]
- GNA13 (102390212): LOW QUALITY PROTEIN: guanine nucleotide-binding protein subunit alpha-13 [K04639]
- SP1 (102392142): transcription factor Sp1 isoform X1 [K04684]
- ITPR1 (102412452): inositol 1,4,5-trisphosphate receptor type 1 isoform X8 [K04958]
- ITPR2 (102401062): inositol 1,4,5-trisphosphate receptor type 2 isoform X2 [K04959]
- ITPR3 (102409793): inositol 1,4,5-trisphosphate receptor type 3 isoform X1 [K04960]
- TRPV5 (123464545): transient receptor potential cation channel subfamily V member 5 [K04974]
- PTH (102397389): parathyroid hormone isoform X3 [K05261]
- TNFSF11 (102393260): tumor necrosis factor ligand superfamily member 11 isoform X1 [K05473]
- PLCB2 (102389945): 1-phosphatidylinositol 4,5-bisphosphate phosphodiesterase beta-2 isoform X1 [K05858; EC 3.1.4.11]
- PLCB1 (102405830): 1-phosphatidylinositol 4,5-bisphosphate phosphodiesterase beta-1 isoform X2 [K05858; EC 3.1.4.11]
- PLCB4 (102412320): 1-phosphatidylinositol 4,5-bisphosphate phosphodiesterase beta-4 isoform X3 [K05858; EC 3.1.4.11]
- PLCB3 (102413748): 1-phosphatidylinositol 4,5-bisphosphate phosphodiesterase beta-3 isoform X1 [K05858; EC 3.1.4.11]
- CREB1 (102401906): cyclic AMP-responsive element-binding protein 1 isoform X1 [K05870]
- CDKN1A (102403077): cyclin-dependent kinase inhibitor 1 [K06625]
- 102396198: vitamin D3 24-hydroxylase [K07436; EC 1.14.15.16]
- 102414554: calcidiol 1-monooxygenase (25-hydroxyvitamin D3 1alpha-hydroxylase) [K07438; EC 1.14.15.18]
- MMP14 (102413520): matrix metalloproteinase-14 [K07763; EC 3.4.24.80]
- MMP13 (102413613): matrix metalloproteinase-13 (collagenase 3) [K07994; EC 3.4.24.-]
- MMP15 (102404263): matrix metalloproteinase-15 (membrane-inserted) [K07995; EC 3.4.24.-]
- MMP16 (102390402): matrix metalloproteinase-16 (membrane-inserted) [K07996; EC 3.4.24.-]
- MMP17 (102405546): matrix metalloproteinase-17 (membrane-inserted) [K07997; EC 3.4.24.-]
- MMP24 (102414707): matrix metalloproteinase-24 (membrane-inserted) [K08002; EC 3.4.24.-]
- MMP25 (102391884): matrix metalloproteinase-25 (membrane-inserted) [K08003; EC 3.4.24.-]
- ADCY1 (102415323): adenylate cyclase type 1 [K08041; EC 4.6.1.1]
- ADCY2 (102412622): adenylate cyclase type 2 [K08042; EC 4.6.1.1]
- ADCY3 (102407976): adenylate cyclase type 3 isoform X1 [K08043; EC 4.6.1.1]
- ADCY4 (102408103): adenylate cyclase type 4 isoform X2 [K08044; EC 4.6.1.1]
- ADCY5 (102405387): adenylate cyclase type 5 [K08045; EC 4.6.1.1]
- ADCY6 (102407637): adenylate cyclase type 6 isoform X1 [K08046; EC 4.6.1.1]
- ADCY7 (102410456): adenylate cyclase type 7 isoform X1 [K08047; EC 4.6.1.1]
- ADCY8 (102395302): adenylate cyclase type 8 isoform X3 [K08048; EC 4.6.1.1]
- ADCY9 (102404282): adenylate cyclase type 9 [K08049; EC 4.6.1.1]
- HBEGF (102411668): proheparin-binding EGF-like growth factor [K08523]
- RXRA (102404333): retinoic acid receptor RXR-alpha isoform X1 [K08524]
- RXRB (102408491): retinoic acid receptor RXR-beta isoform X1 [K08525]
- RXRG (102401292): retinoic acid receptor RXR-gamma isoform X1 [K08526]
- VDR (102405633): vitamin D3 receptor [K08539]
- NR4A2 (102403925): nuclear receptor subfamily 4 group A member 2 isoform X1 [K08558]
- OXSR1 (102394236): serine/threonine-protein kinase OSR1 isoform X1 [K08835; EC 2.7.11.1]
- STK39 (102411947): STE20/SPS1-related proline-alanine-rich protein kinase isoform X2 [K08835; EC 2.7.11.1]
- ARAF (102392863): serine/threonine-protein kinase A-Raf isoform X2 [K08845; EC 2.7.11.1]
- WNK1 (102390149): serine/threonine-protein kinase WNK1 isoform X8 [K08867; EC 2.7.11.1]
- WNK4 (102400525): serine/threonine-protein kinase WNK4 isoform X2 [K08867; EC 2.7.11.1]
- WNK2 (102403837): serine/threonine-protein kinase WNK2 isoform X1 [K08867; EC 2.7.11.1]
- WNK3 (102404370): serine/threonine-protein kinase WNK3 [K08867; EC 2.7.11.1]
- MAFB (102412842): transcription factor MafB [K09036]
- CREB5 (102400864): cyclic AMP-responsive element-binding protein 5 isoform X4 [K09047]
- CREB3 (102395032): cyclic AMP-responsive element-binding protein 3 [K09048]
- CREB3L4 (102398301): cyclic AMP-responsive element-binding protein 3-like protein 4 isoform X2 [K09048]
- CREB3L3 (102400784): cyclic AMP-responsive element-binding protein 3-like protein 3 isoform X1 [K09048]
- CREB3L1 (102406078): cyclic AMP-responsive element-binding protein 3-like protein 1 isoform X1 [K09048]
- CREB3L2 (102416630): cyclic AMP-responsive element-binding protein 3-like protein 2 [K09048]
- ATF6B (102392963): cyclic AMP-dependent transcription factor ATF-6 beta isoform X3 [K09049]
- EGR1 (102398757): early growth response protein 1 [K09203]
- MEF2A (102398656): myocyte-specific enhancer factor 2A isoform X2 [K09260]
- MEF2D (102410575): myocyte-specific enhancer factor 2D isoform X1 [K09262]
- RUNX2 (102416200): runt-related transcription factor 2 isoform X2 [K09278]
- ARHGEF1 (102401949): rho guanine nucleotide exchange factor 1 isoform X6 [K12330]
- ARHGEF11 (102399419): Rho guanine nucleotide exchange factor 11 [K12331]
- PDE4B (102400286): cAMP-specific phosphodiesterase 4 [K13293; EC 3.1.4.53]
- PDE4A (102403505): cAMP-specific phosphodiesterase 4 [K13293; EC 3.1.4.53]
- PDE4C (102408309): cAMP-specific phosphodiesterase 4 [K13293; EC 3.1.4.53]
- PDE4D (102410647): cAMP-specific phosphodiesterase 4 [K13293; EC 3.1.4.53]
- SGK1 (102405402): serine/threonine-protein kinase Sgk1 isoform X1 [K13302; EC 2.7.11.1]
- NHERF1 (102411313): Na(+)/H(+) exchange regulatory cofactor NHE-RF1 [K13365]
- SLC12A3 (102397846): solute carrier family 12 member 3 isoform X1 [K14426]
- SLC34A3 (102393732): sodium-dependent phosphate transport protein 2C isoform X2 [K14683]
- SLC34A1 (102414597): sodium-dependent phosphate transport protein 2A isoform X1 [K14683]
- SLC34A2 (102415418): sodium-dependent phosphate transport protein 2B isoform X1 [K14683]
- KL (102405905): klotho [K14756; EC 3.2.1.31]
- AKAP13 (102408897): A-kinase anchor protein 13 [K16529]
- SOST (102409116): sclerostin [K16834]
- GATA3 (102405061): trans-acting T-cell-specific transcription factor GATA-3 isoform X2 [K17895]
- PRKCB (102407189): protein kinase C beta type isoform X2 [K19662; EC 2.7.11.13]
- PRKCG (102397646): protein kinase C gamma type [K19663; EC 2.7.11.13]
- GCM1 (102402044): chorion-specific transcription factor GCMa [K21598]
- GCM2 (102403236): chorion-specific transcription factor GCMb [K21598]
- FGF23 (123465663): fibroblast growth factor 23 [K22428]
- PTHLH (102394040): parathyroid hormone-related hormone [K22608]
- BGLAP (102415210): osteocalcin [K22609]
